Murein Recycling in Nocardia farcinica NCTC11134
Subsystem of EMBL GEMs Nocardia farcinica NCTC11134, a genome-scale metabolic model of Nocardia farcinica NCTC11134. It holds 6 reactions and 3 genes.
The model file names no subsystems; reactions are grouped by the subsystem or pathway that their identifiers have in BiGG, VMH, KEGG or MetaCyc, so a group may be only a fragment of its pathway.

1. D-alanine-D-alanine dipeptidase, EC 3.4.13.22
   D-Alanyl-D-alanine + H2O => 2 D-Alanine  (cytosol)
   Genes: WP_060593054.1

2. Murein D,D-endopeptidase (murein4px4px4p) (periplasm)
   H2O + Three disacharide linked murein units (tetrapeptide crosslinked tetrapeptide (A2pm->D-ala) & tetrapeptide corsslinked tetrapeptide (A2pm->D-ala)) (middle of chain) => Three disacharide linked murein units (tetrapeptide crosslinked tetrapeptide (A2pm->D-ala), one uncrosslinked tetrapaptide) (middle of chain)  (periplasm)
   Genes: WP_060595041.1

3. Murein lytic transglycosylase (murein4px4p4p) (periplasm)
   Three disacharide linked murein units (tetrapeptide crosslinked tetrapeptide (A2pm->D-ala), one uncrosslinked tetrapaptide) (middle of chain) => N-Acetyl-D-glucosamine(anhydrous)N-Acetylmuramyl-tetrapeptide + Two disacharide linked murein units, tetrapeptide corsslinked tetrapeptide (A2pm->D-ala) (middle of chain)  (periplasm)
   Genes: WP_082668874.1

4. N-Acetyl-D-glucosamine(anhydrous)N-Acetylmuramyl-tetrapeptide amidase (periplasm)
   N-Acetyl-D-glucosamine(anhydrous)N-Acetylmuramyl-tetrapeptide + H2O => L-alanine-D-glutamate-meso-2,6-diaminoheptanedioate-D-alanine + N-Acetyl-D-glucosamine(anhydrous)N-Acetylmuramic acid  (periplasm)

5. Murein D,D-endopeptidase (murein4px4p) (periplasm)
   H2O + Two disacharide linked murein units, tetrapeptide corsslinked tetrapeptide (A2pm->D-ala) (middle of chain) => Two linked disacharide tetrapeptide murein units (uncrosslinked, middle of chain)  (periplasm)
   Genes: WP_060595041.1

6. Murein lytic transglycosylase (murein4p4p) (periplasm)
   Two linked disacharide tetrapeptide murein units (uncrosslinked, middle of chain) => 2 N-Acetyl-D-glucosamine(anhydrous)N-Acetylmuramyl-tetrapeptide  (periplasm)
   Genes: WP_082668874.1